# Bostr.7867s1032 targets

Organism: Boechera stricta
Source: PlantRegMap
Method: promoter scan with the factor's binding motif, no further support

Genes with the motif in their promoter (285):
Bostr.5763s0031 Bostr.27895s0164 Bostr.0556s0180 Bostr.2392s0010 Bostr.19424s0392 Bostr.19424s0144 Bostr.8819s0048 Bostr.7128s0343 Bostr.2902s0290 Bostr.19424s1081 Bostr.30275s0209 Bostr.10323s0001 Bostr.7128s0526 Bostr.20505s0157 Bostr.2570s0092 Bostr.19424s0655 Bostr.15774s0203 Bostr.12302s0115 Bostr.10689s0087 Bostr.30275s0287 Bostr.12659s0263 Bostr.28625s0237 Bostr.13158s0338 Bostr.20129s0470 Bostr.13671s0333
Bostr.20012s0002 Bostr.3979s0001 Bostr.3640s0039 Bostr.19424s0654 Bostr.2983s0025 Bostr.29246s0036 Bostr.20129s0067 Bostr.7867s0414 Bostr.15774s0220 Bostr.29044s0107 Bostr.23794s0557 Bostr.5022s0068 Bostr.22252s0339 Bostr.20129s0116 Bostr.26959s0314 Bostr.15697s0074 Bostr.20129s0544 Bostr.20903s0038 Bostr.7867s0121 Bostr.26959s0008 Bostr.20903s0024 Bostr.0672s0001 Bostr.27895s0139 Bostr.18351s0301 Bostr.13208s0034
Bostr.9345s0013 Bostr.22252s0243 Bostr.2902s0138 Bostr.13158s0192 Bostr.2983s0053 Bostr.7867s1384 Bostr.27991s0009 Bostr.13129s0490 Bostr.10058s0054 Bostr.0124s0090 Bostr.3148s0122 Bostr.10199s0113 Bostr.7867s1225 Bostr.10273s0147 Bostr.18473s0008 Bostr.23794s0050 Bostr.19424s0489 Bostr.7867s1576 Bostr.25993s0421 Bostr.24399s0024 Bostr.22252s0329 Bostr.29044s0075 Bostr.15697s0144 Bostr.13671s0368 Bostr.1040s0071
Bostr.12659s0011 Bostr.10273s0121 Bostr.25463s0184 Bostr.2983s0080 Bostr.7867s0250 Bostr.11793s0031 Bostr.27895s0009 Bostr.23794s0602 Bostr.3288s0007 Bostr.24513s0065 Bostr.28625s0310 Bostr.13174s0001 Bostr.28625s0125 Bostr.7867s0346 Bostr.19424s0240 Bostr.7128s0537 Bostr.0568s0517 Bostr.26527s0251 Bostr.17775s0029 Bostr.0597s0067 Bostr.12659s0170 Bostr.2570s0346 Bostr.26833s0768 Bostr.30275s0429 Bostr.30275s0263
Bostr.9345s0017 Bostr.5763s0069 Bostr.28794s0033 Bostr.7867s1270 Bostr.27991s0203 Bostr.26833s0127 Bostr.10040s0272 Bostr.19424s0002 Bostr.7867s1210 Bostr.20129s0047 Bostr.19424s0652 Bostr.26527s0140 Bostr.1774s0039 Bostr.22252s0198 Bostr.0556s0483 Bostr.8169s0049 Bostr.2983s0014 Bostr.13671s0213 Bostr.24399s0076 Bostr.19424s0653 Bostr.2570s0280 Bostr.26833s0515 Bostr.25463s0381 Bostr.15697s0008 Bostr.19424s1162
Bostr.13158s0339 Bostr.22252s0164 Bostr.7128s0102 Bostr.18351s0312 Bostr.25542s0003 Bostr.24513s0098 Bostr.26833s0763 Bostr.20129s0066 Bostr.7128s0546 Bostr.22252s0328 Bostr.15697s0009 Bostr.25219s0447 Bostr.13208s0033 Bostr.20129s0084 Bostr.22252s0005 Bostr.29514s0011 Bostr.2128s0115 Bostr.2983s0183 Bostr.23794s0247 Bostr.3640s0038 Bostr.7128s0291 Bostr.7200s0115 Bostr.13671s0251 Bostr.18473s0007 Bostr.24399s0075
Bostr.20129s0255 Bostr.6251s0095 Bostr.13189s0001 Bostr.15654s0068 Bostr.13671s0303 Bostr.7128s0006 Bostr.10273s0229 Bostr.27991s0180 Bostr.8819s0026 Bostr.3279s0038 Bostr.7867s0109 Bostr.1774s0005 Bostr.7128s0506 Bostr.29827s0265 Bostr.26833s0090 Bostr.5325s0103 Bostr.22157s0024 Bostr.2902s0202 Bostr.25219s0328 Bostr.26675s0423 Bostr.30275s0413 Bostr.29223s0154 Bostr.3148s0018 Bostr.0556s0560 Bostr.19046s0022
Bostr.6251s0121 Bostr.26675s0373 Bostr.12645s0027 Bostr.18473s0198 Bostr.4129s0001 Bostr.2983s0134 Bostr.10040s0037 Bostr.13944s0001 Bostr.26675s0202 Bostr.10638s0001 Bostr.25463s0361 Bostr.13129s0025 Bostr.0556s0179 Bostr.26959s0171 Bostr.20129s0048 Bostr.0124s0098 Bostr.9686s0005 Bostr.7867s0520 Bostr.29514s0021 Bostr.13129s0028 Bostr.26527s0007 Bostr.7128s0447 Bostr.18351s0199 Bostr.29044s0076 Bostr.12837s0003
Bostr.26959s0209 Bostr.20903s0001 Bostr.9638s0112 Bostr.19046s0044 Bostr.13129s0242 Bostr.3359s0016 Bostr.26833s0967 Bostr.23794s0418 Bostr.5224s0025 Bostr.20505s0005 Bostr.23794s0267 Bostr.19424s1039 Bostr.23794s0010 Bostr.26675s0100 Bostr.23794s0754 Bostr.13158s0224 Bostr.6251s0076 Bostr.1460s0038 Bostr.9638s0088 Bostr.22157s0020 Bostr.27991s0204 Bostr.13208s0023 Bostr.30275s0334 Bostr.20903s0101 Bostr.3751s0012
Bostr.10689s0107 Bostr.10689s0045 Bostr.7867s0425 Bostr.20129s0311 Bostr.21382s0001 Bostr.13671s0460 Bostr.5022s0012 Bostr.0124s0158 Bostr.10273s0228 Bostr.19046s0043 Bostr.1460s0037 Bostr.0597s0045 Bostr.20129s0394 Bostr.7867s1230 Bostr.0556s0558 Bostr.10273s0067 Bostr.0568s0472 Bostr.25463s0110 Bostr.23794s0298 Bostr.26675s0156 Bostr.3640s0155 Bostr.13208s0032 Bostr.2983s0074 Bostr.23794s0112 Bostr.25993s0243
Bostr.7128s0603 Bostr.13671s0304 Bostr.12659s0262 Bostr.7200s0121 Bostr.0568s0448 Bostr.26959s0279 Bostr.26326s0114 Bostr.20903s0023 Bostr.15697s0108 Bostr.12722s0009 Bostr.3148s0280 Bostr.26959s0236 Bostr.10273s0470 Bostr.28625s0033 Bostr.0556s0412 Bostr.1739s0001 Bostr.26527s0387 Bostr.18351s0254 Bostr.25993s0474 Bostr.19424s0393 Bostr.25463s0290 Bostr.18473s0354 Bostr.26959s0125 Bostr.20055s0019 Bostr.27895s0069
Bostr.26959s0229 Bostr.3640s0136 Bostr.30275s0465 Bostr.20129s0092 Bostr.10273s0190 Bostr.29514s0032 Bostr.6758s0010 Bostr.30275s0056 Bostr.15697s0199 Bostr.3751s0048
